L-lysine biosynthesis via DAP pathway in Epilithonimonas xixisoli

Class: Amino-acid biosynthesis. Proteins placed by automatic annotation (unreviewed entries).

Sub-pathway: (S)-tetrahydrodipicolinate from L-aspartate
Step 1 of 4: homoserine dehydrogenase (EC 1.1.1.3). Genes: B0I22_2447 (A0A4R8IGA9)
  L-homoserine + NAD(+) = L-aspartate 4-semialdehyde + NADH + H(+) [RHEA:15757]
  L-homoserine + NADP(+) = L-aspartate 4-semialdehyde + NADPH + H(+) [RHEA:15761]
Step 1 of 4: aspartate kinase (EC 2.7.2.4). Genes: B0I22_0442 (A0A4R8I8G1)
  L-aspartate + ATP = 4-phospho-L-aspartate + ADP [RHEA:23776]
Step 2 of 4: aspartate-semialdehyde dehydrogenase (EC 1.2.1.11). Genes: asd (B0I22_2068, A0A4R8I736)
  L-aspartate 4-semialdehyde + phosphate + NADP(+) = 4-phospho-L-aspartate + NADPH + H(+) [RHEA:24284]
Step 3 of 4: 4-hydroxy-tetrahydrodipicolinate synthase (EC 4.3.3.7). Genes: dapA (B0I22_2679, A0A4R8I7U8)
  L-aspartate 4-semialdehyde + pyruvate = (2S,4S)-4-hydroxy-2,3,4,5-tetrahydrodipicolinate + H2O + H(+) [RHEA:34171]
Step 4 of 4: 4-hydroxy-tetrahydrodipicolinate reductase (EC 1.17.1.8). Genes: dapB (B0I22_0078, A0A4R8I8I8)
  (S)-2,3,4,5-tetrahydrodipicolinate + NADP(+) + H2O = (2S,4S)-4-hydroxy-2,3,4,5-tetrahydrodipicolinate + NADPH + H(+) [RHEA:35331]
  (S)-2,3,4,5-tetrahydrodipicolinate + NAD(+) + H2O = (2S,4S)-4-hydroxy-2,3,4,5-tetrahydrodipicolinate + NADH + H(+) [RHEA:35323]

Sub-pathway: DL-2,6-diaminopimelate from LL-2,6-diaminopimelate
Step 1 of 1: diaminopimelate epimerase (EC 5.1.1.7). Genes: dapF (B0I22_2864, A0A4R8I4D3)
  (2S,6S)-2,6-diaminopimelate = meso-2,6-diaminopimelate [RHEA:15393]

Sub-pathway: L-lysine from DL-2,6-diaminopimelate
Step 1 of 1: diaminopimelate decarboxylase (EC 4.1.1.20). Genes: lysA (B0I22_2134, A0A4R8I6H4)
  meso-2,6-diaminopimelate + H(+) = L-lysine + CO2 [RHEA:15101]
